Transport, extracellular in Mycobacterium lacus DSM 44577
Subsystem of EMBL GEMs Mycobacterium lacus DSM 44577, a genome-scale metabolic model of Mycobacterium lacus DSM 44577. It holds 27 reactions and 13 genes.
The model file names no subsystems; reactions are grouped by the subsystem or pathway that their identifiers have in BiGG, VMH, KEGG or MetaCyc, so a group may be only a fragment of its pathway.

- Acetoacetate [extracellular space] + H+ [extracellular space] ⇌ Acetoacetate [cytosol] + H+ [cytosol]. Acetoacetate transport via proton symport, encoded by WP_085160496.1.
- Acetaldehyde [extracellular space] ⇌ Acetaldehyde [cytosol]. Acetaldehyde reversible transport, spontaneous (no gene).
- L-Arginine [extracellular space] + H+ [extracellular space] → L-Arginine [cytosol] + H+ [cytosol]. L arganine reversible transport via proton symport, encoded by WP_085161195.1.
- L-Arginine [extracellular space] ⇌ L-Arginine [cytosol]. ARGtiDF, encoded by WP_085161525.1.
- Butyrate (n-C4:0) [extracellular space] + H+ [extracellular space] ⇌ Butyrate (n-C4:0) [cytosol] + H+ [cytosol]. Butyrate transport via proton symport, reversible, encoded by WP_085160496.1.
- Benzoate [extracellular space] ⇌ Benzoate [cytosol]. Benzoate transport (diffusion), spontaneous (no gene).
- ATP [cytosol] + 2 Calcium [cytosol] + H2O [cytosol] → ADP [cytosol] + Phosphate [cytosol] + 2 Calcium [extracellular space] + H+ [extracellular space]. CAATPS, encoded by WP_085162550.1.
- CO2 [extracellular space] ⇌ CO2 [cytosol]. CO2 transporter via diffusion, spontaneous (no gene).
- Carbon monoxide [cytosol] ⇌ Carbon monoxide [extracellular space]. CO transporter via diffusion, no gene assigned.
- Deoxyadenosine [extracellular space] + H+ [extracellular space] → Deoxyadenosine [cytosol] + H+ [cytosol]. Deoxyadenosine transport in via proton symport, no gene assigned.
- H+ [extracellular space] + D-Lactate [extracellular space] ⇌ H+ [cytosol] + D-Lactate [cytosol]. D lactate transport via proton symport, no gene assigned.
- Ethanolamine [extracellular space] ⇌ Ethanolamine [cytosol]. Ethanolamine transport via diffusion  extracellular, no gene assigned.
- D-Glucose [extracellular space] + H+ [extracellular space] → D-Glucose [cytosol] + H+ [cytosol]. D-glucose transport in via proton symport, encoded by WP_085159285.1.
- Glycine [extracellular space] + H+ [extracellular space] ⇌ Glycine [cytosol] + H+ [cytosol]. Glycine reversible transport via proton symport, encoded by WP_085162439.1.
- H2O [extracellular space] ⇌ H2O [cytosol]. H2O transport via diffusion, spontaneous (no gene).
- Hydrogen sulfide [extracellular space] ⇌ Hydrogen sulfide [cytosol]. H2St, spontaneous (no gene).
- H+ [extracellular space] + Potassium [extracellular space] → H+ [cytosol] + Potassium [cytosol]. Potassium reversible transport  via proton symport, encoded by WP_085161743.1.
- H+ [extracellular space] + L-Lactate [extracellular space] ⇌ H+ [cytosol] + L-Lactate [cytosol]. L lactate reversible transport via proton symport, encoded by WP_085158119.1.
- L-Lysine [extracellular space] ⇌ L-Lysine [cytosol]. LYStiDF, encoded by WP_085161525.1.
- Sodium [cytosol] + H+ [extracellular space] → H+ [cytosol] + Sodium [extracellular space]. Sodium proton antiporter  HNA is 11, encoded by WP_085158426.1 or WP_085161486.1 or WP_085162301.1.
- Ammonium [extracellular space] ⇌ Ammonium [cytosol]. Ammonia reversible transport, encoded by WP_085161668.1 (can also be spontaneous).
- O2 [extracellular space] ⇌ O2 [cytosol]. O2 transport  diffusion, spontaneous (no gene).
- Ornithine [extracellular space] ⇌ Ornithine [cytosol]. Ornithine transport via diffusion, encoded by WP_085161525.1.
- H+ [extracellular space] + Pyruvate [extracellular space] ⇌ H+ [cytosol] + Pyruvate [cytosol]. Pyruvate transport in via proton symport, encoded by WP_085158119.1.
- 2 Sodium [extracellular space] + Sulfate [extracellular space] → 2 Sodium [cytosol] + Sulfate [cytosol]. SO4t4 2, encoded by WP_085163211.1.
- Spermidine [cytosol] + H+ [extracellular space] → H+ [cytosol] + Spermidine [extracellular space]. Spermidine transport out via proton antiport, no gene assigned.
- Xanthine [extracellular space] ⇌ Xanthine [cytosol]. Xanthine reversible transport, no gene assigned.

Genes: WP_085160496.1, WP_085161195.1, WP_085161525.1, WP_085162550.1, WP_085159285.1, WP_085162439.1, WP_085161743.1, WP_085158119.1, WP_085158426.1, WP_085161486.1, WP_085162301.1, WP_085161668.1, WP_085163211.1